One subsystem of AGORA2 Lachnospiraceae nov ERR1203950, a genome-scale metabolic model of Lachnospiraceae nov ERR1203950, version 2.01: 3 reactions and 1 gene.
Reactions are grouped by the subsystem they have in other AGORA2 strains.

1. Aminobutyraldehyde Dehydrogenase, EC 1.2.1.-, 1.2.1.19, 1.2.1.3
   4-Aminobutanal + H2O + NAD+ → 4-Aminobutanoate + 2 H+ + NADH  (cytoplasm)
   Genes: ERR1203950.contigs.RAST.CDS.1497

2. 4-Aminobutyraldehyde:nad[c]+ oxidoreductase, EC 1.2.1.3
   4-Aminobutanal + H2O + NADP+ ⇌ 4-Aminobutanoate + 2 H+ + NADPH  (cytoplasm)
   Genes: ERR1203950.contigs.RAST.CDS.1497

3. Beta-Aminopropion Aldehyde:NAD+ Oxidoreductase
   beta-Aminopropion aldehyde + H2O + NAD+ → beta-alanine + 2 H+ + NADH  (cytoplasm)
   Genes: ERR1203950.contigs.RAST.CDS.1497

Subsystem: Beta-alanine metabolism